Non-homologous end-joining - Australozyma saopauloensis
KEGG pathway asau03450
Organism: Australozyma saopauloensis (Eukaryotes > Fungi > Ascomycetes > Pichiomycetes)
Derived from the reference map by orthology, which does not show that the pathway is active here.
Class: Genetic Information Processing > Replication and repair

Genes
  PUMCH_002077 (88173142): flap endonuclease-1 [K04799; EC 3.1.-.-]
  LIG4 (88174540): DNA ligase 4 [K10777; EC 6.5.1.1]
  MRE11 (88172134): double-strand break repair protein MRE11 [K10865]
  RAD50 (88172790): DNA repair protein RAD50 [K10866; EC 3.6.-.-]
  CAS1 (88173107): ATP-dependent DNA helicase 2 subunit 1 [K10884]
  YKU80 (88172299): ATP-dependent DNA helicase 2 subunit 2 [K10885]
  PSO2 (88173897): DNA cross-link repair 1C protein [K10887; EC 3.1.-.-]
